Clusters of the STRING functional association network
Organism: Photobacterium damselae subsp. damselae

histidyl-tRNA aminoacylation, and External side of plasma membrane: ARR48509.1, ARR48608.1, ARR48609.1, hisS, ARR48612.1
Mixed, incl. RNA capping, and RNA 2-O-methyltransferase activity: prmA, ARR48468.1, trmJ, rnhB, ARR50153.1, ARR50156.1, ARR50226.1, ARR50227.1
Mixed, incl. Cell wall biogenesis/degradation, and Cell division site: ARR50646.1, ARR48185.1, ARR48192.1, rppH, ARR48447.1, ARR48448.1, murJ, lspA, ARR48460.1, ARR48502.1, ARR48503.1, ARR48504.1, ARR49571.1, ARR49674.1, ARR49677.1, ARR49678.1, ARR49942.1, rsfS, rlmH, ARR49957.1, mrdB, ARR49959.1, ARR49961.1, ARR49992.1, ARR49993.1, ARR50013.1, ARR50171.1, ARR50213.1, ftsA, ARR50215.1, murC, murG, ftsW, murD, mraY, ARR50221.1, ARR50222.1, ftsI, ARR50224.1, rsmH, murA, ARR50376.1, ARR50389.1, coaD, ARR50437.1, ARR50471.1, ftsE, ARR50474.1, ARR50475.1, ARR50869.1, ARR50892.1, ddl, ARR51186.1, ARR51234.1, ARR51356.1
Mixed, incl. Cell wall biogenesis/degradation, and Cell division site: ARR50646.1, ARR48185.1, ARR48192.1, ARR48502.1, ARR48503.1, ARR48504.1, ARR49571.1, ARR49674.1, ARR49677.1, ARR49678.1, ARR49942.1, rsfS, rlmH, ARR49957.1, mrdB, ARR49959.1, ARR49961.1, ARR49992.1, ARR49993.1, ARR50013.1, ARR50171.1, ARR50213.1, ftsA, ARR50215.1, murC, murG, ftsW, murD, mraY, ARR50221.1, ARR50222.1, ftsI, ARR50224.1, rsmH, murA, ARR50376.1, ARR50389.1, coaD, ARR50437.1, ARR50471.1, ftsE, ARR50474.1, ARR50475.1, ARR50869.1, ARR50892.1, ddl, ARR51186.1, ARR51234.1, ARR51356.1
Cell wall biogenesis/degradation, and Cell division site: ARR50646.1, ARR48185.1, ARR48192.1, ARR49674.1, ARR49677.1, ARR49678.1, ARR49942.1, rsfS, rlmH, ARR49957.1, mrdB, ARR49959.1, ARR49961.1, ARR50013.1, ARR50171.1, ARR50213.1, ftsA, ARR50215.1, murC, murG, ftsW, murD, mraY, ARR50221.1, ARR50222.1, ftsI, ARR50224.1, rsmH, murA, ARR50376.1, ARR50389.1, coaD, ARR50437.1, ARR50471.1, ftsE, ARR50474.1, ARR50475.1, ARR50869.1, ARR50892.1, ddl, ARR51234.1, ARR51356.1
Cell wall biogenesis/degradation, and Reproduction: ARR50646.1, ARR48185.1, ARR48192.1, ARR49674.1, ARR49677.1, ARR49678.1, ARR49942.1, rsfS, rlmH, ARR49957.1, mrdB, ARR49959.1, ARR49961.1, ARR50013.1, ARR50171.1, ARR50213.1, ftsA, ARR50215.1, murC, murG, ftsW, murD, mraY, ARR50221.1, ARR50222.1, ftsI, ARR50224.1, rsmH, murA, ARR50376.1, ARR50389.1, ARR50869.1, ARR50892.1, ddl, ARR51234.1, ARR51356.1
Peptidoglycan synthesis, and Reproduction: ARR48192.1, ARR49942.1, rsfS, rlmH, ARR49957.1, mrdB, ARR49959.1, ARR49961.1, ARR50013.1, ARR50171.1, ARR50213.1, ftsA, ARR50215.1, murC, murG, ftsW, murD, mraY, ARR50221.1, ARR50222.1, ftsI, ARR50224.1, rsmH, murA, ARR50376.1, ARR50389.1, ARR50869.1, ARR50892.1, ddl, ARR51234.1
Peptidoglycan biosynthesis, and Reproduction: ARR48192.1, ARR49942.1, ARR50013.1, ARR50171.1, ARR50213.1, ftsA, ARR50215.1, murC, murG, ftsW, murD, mraY, ARR50221.1, ARR50222.1, ftsI, ARR50224.1, rsmH, murA, ARR50376.1, ARR50389.1, ARR50869.1, ARR50892.1, ddl, ARR51234.1
Peptidoglycan synthesis, and Reproduction: ARR50013.1, ARR50213.1, ftsA, ARR50215.1, murC, murG, ftsW, murD, mraY, ARR50221.1, ARR50222.1, ftsI, ARR50224.1, rsmH, ARR50869.1, ARR50892.1, ddl
Mur ligase family, glutamate ligase domain, and Reproduction: ARR50213.1, ftsA, ARR50215.1, murC, murG, ftsW, murD, mraY, ARR50221.1, ARR50222.1, ftsI, ARR50224.1
Mur ligase family, glutamate ligase domain, and Vancomycin resistance: murC, murG, murD, mraY, ARR50221.1, ARR50222.1
Transglycosylase: ARR49942.1, ARR50171.1, ARR50376.1, ARR50389.1, ARR51234.1
Mixed, incl. Lytic endotransglycosylase activity, and Lipid-linked peptidoglycan transport: rsfS, rlmH, ARR49957.1, mrdB, ARR49959.1
Mixed, incl. Coenzyme A biosynthesis, and Methyltransferase small domain: coaD, ARR50471.1, ftsE, ARR50474.1, ARR50475.1
Mixed, incl. NlpC/P60 family, and Transglycosylase SLT domain: ARR48502.1, ARR48503.1, ARR48504.1, ARR49571.1, ARR49992.1, ARR49993.1, ARR51186.1
Mixed, incl. Aspartic-type peptidase activity, and Lipid-linked peptidoglycan transport: rppH, ARR48447.1, ARR48448.1, murJ, lspA, ARR48460.1
Terpenoid backbone biosynthesis: ARR48312.1, ARR48366.1, ispH, ispG, xseA, dxs, ARR48642.1, ARR48643.1, ispE, dxr, ispF, ARR50106.1
Isoprene biosynthesis: ispH, ispG, ispE, ispF, ARR50106.1
Polyprenyl synthetase, and Exodeoxyribonuclease VII complex: ARR48312.1, ARR48366.1, xseA, ARR48642.1, ARR48643.1
Amino-acid biosynthesis, and C5-Branched dibasic acid metabolism: aroQ, leuD, ARR48333.1, ARR48334.1, leuA, ARR48338.1, ilvH, ARR48341.1, thrA, thrB, ARR48426.1, ARR48461.1, ARR48875.1, hisF, hisA, ARR48878.1, hisB, hisC, ARR48881.1, hisG, trpA, trpB, ARR50681.1, trpD, ARR48955.1, ARR48956.1, ARR48957.1, ARR50686.1, ARR50687.1, ARR49280.1, maeA, ARR49518.1, ARR49542.1, aroA, ARR49664.1, asd, asd-2, aroC, dapA, pheA, tyrA, ARR50099.1, ARR50291.1, ARR50363.1, aroB, aroK, ilvC, ilvA, ilvD, ilvE, ARR50575.1, ARR50576.1, ARR50600.1, ARR51111.1, ARR51212.1, ARR51366.1
Branched-chain amino acid biosynthetic process, and Threonine biosynthetic process: leuD, ARR48333.1, ARR48334.1, leuA, ARR48338.1, ilvH, ARR48341.1, thrA, thrB, ARR48426.1, ARR48461.1, ARR50686.1, ARR50687.1, maeA, ARR49542.1, ARR49664.1, asd, asd-2, dapA, ARR50099.1, ARR50291.1, ilvC, ilvA, ilvD, ilvE, ARR50575.1, ARR50576.1, ARR51111.1, ARR51212.1
Valine, leucine and isoleucine biosynthesis, and Malic enzyme activity: leuD, ARR48333.1, ARR48334.1, leuA, ARR48338.1, ilvH, ARR48341.1, ARR50686.1, ARR50687.1, maeA, ARR49542.1, ARR49664.1, ilvC, ilvA, ilvD, ARR50575.1, ARR50576.1, ARR51111.1
Valine, leucine and isoleucine biosynthesis: leuD, ARR48333.1, ARR48334.1, leuA, ARR48338.1, ilvH, ARR50686.1, ARR50687.1, ilvC, ilvA, ilvD, ARR50575.1, ARR50576.1
Acetolactate synthase activity: ARR48338.1, ilvH, ilvA, ARR50575.1, ARR50576.1
Leucine biosynthesis, and Acetohydroxy acid isomeroreductase, NADPH-binding domain: leuD, ARR48333.1, ARR48334.1, leuA, ilvC, ilvD
Malic enzyme activity, and Pyruvate kinase activity: ARR48341.1, maeA, ARR49542.1, ARR49664.1, ARR51111.1
Threonine biosynthetic process, and Amino-transferase class IV: thrA, thrB, ARR48426.1, ARR48461.1, asd, asd-2, dapA, ARR50099.1, ARR50291.1, ilvE, ARR51212.1
Threonine biosynthetic process: asd, asd-2, ARR50099.1, ARR50291.1, ARR51212.1
Aromatic amino acid family metabolic process, and Histidine biosynthetic process: aroQ, ARR48875.1, hisF, hisA, ARR48878.1, hisB, hisC, ARR48881.1, hisG, trpA, trpB, ARR50681.1, trpD, ARR48955.1, ARR48956.1, ARR48957.1, ARR49280.1, ARR49518.1, aroA, aroC, pheA, tyrA, ARR50363.1, aroB, aroK, ARR50600.1, ARR51366.1
Aromatic amino acid family metabolic process: aroQ, trpA, trpB, ARR50681.1, trpD, ARR48955.1, ARR48956.1, ARR48957.1, ARR49518.1, aroA, aroC, pheA, tyrA, ARR50363.1, aroB, aroK, ARR50600.1
Chorismate mutase type II, and EPSP synthase (3-phosphoshikimate 1-carboxyvinyltransferase): ARR48957.1, aroA, aroC, pheA, tyrA
Tryptophan metabolic process: trpA, trpB, ARR50681.1, trpD, ARR48956.1, ARR50363.1
Histidine biosynthetic process: ARR48875.1, hisF, hisA, ARR48878.1, hisB, hisC, ARR48881.1, hisG, ARR49280.1, ARR51366.1
Histidine biosynthetic process: ARR48875.1, hisF, hisB, hisC, ARR48881.1
Mixed, incl. Alanine metabolic process, and Serine dehydratase alpha chain: alr, ARR48500.1, ARR49107.1, ARR49521.1, ARR49803.1, ARR50290.1, ARR50294.1
Ribosome: tuf, rplK, rplA, rplJ, rplL, rpsF, rpsR, rplI, rplU, rpmA, rpsU, rpsT, rpsO, rpmI, rplT, rplY, fusA, rpmF, rpmJ, ARR50006.1, rpsB, rplS, rpsP, rpsI, rplM, rplQ, rpsD, rpsK, rpsM, rpmJ-2, rplO, rpmD, rpsE, rplR, rplF, rpsH, rpsN, rplE, rplX, rplN, rpsQ, rpmC, rplP, rpsC, rplV, rpsS, rplB, rplW, ARR50334.1, rplC, rpsJ, fusA-2, rpsG, rpsL, rpmE, rpmG, rpmB, rpmH
Glutamine family amino acid metabolic process, and Asparaginase activity: glnA, aspA-2, argR, ARR48368.1, ARR48371.1, ARR48372.1, ARR48373.1, ARR48389.1, ARR48413.1, gltB, gltD, ARR48416.1, proB, proA, asnB, ARR49044.1, ARR49160.1, katG, ARR49391.1, fadH, ARR49779.1, ARR50060.1, ARR50070.1, ARR50071.1, glsA, argD, argH, argG, ARR50382.1, ARR50383.1, ARR50900.1, ARR51082.1, ARR51109.1, ansB, ARR51229.1, ARR51245.1, ARR51298.1, ARR51359.1, ARR51360.1, ARR51361.1, ARR51449.1
Alanine, aspartate and glutamate metabolism, and Proline metabolic process: glnA, aspA-2, ARR48413.1, gltB, gltD, ARR48416.1, proB, proA, asnB, ARR49044.1, ARR49160.1, katG, fadH, ARR49779.1, ARR50070.1, ARR50071.1, glsA, ARR50900.1, ARR51082.1, ansB, ARR51229.1, ARR51245.1, ARR51298.1, ARR51359.1, ARR51360.1, ARR51361.1, ARR51449.1
Glutamate metabolic process, and Glutaminase: glnA, ARR48413.1, gltB, gltD, ARR48416.1, proB, proA, fadH, ARR50070.1, ARR50071.1, glsA, ARR51359.1, ARR51360.1, ARR51361.1, ARR51449.1
Mixed, incl. Glutaminase, and Glutamate biosynthetic process: glnA, ARR48413.1, gltD, ARR48416.1, ARR50070.1, ARR50071.1, glsA
